Organism: Schrenkiella parvula
Source: MapMan bin assignment (PLAZA 5.0)

Genes assigned to this bin (1):
- Sp7g09420

MapMan bin: Photosynthesis > photophosphorylation > photosystem I > PS-I complex > component PsaL
Identifier: 1.1.4.2.12
Parent bin: Photosynthesis > photophosphorylation > photosystem I > PS-I complex
